Amino acids and related molecules in Aeromonas molluscorum 848
Subsystem of EMBL GEMs Aeromonas molluscorum 848, a genome-scale metabolic model of Aeromonas molluscorum 848. It holds 3 reactions and 2 genes.
The model file names no subsystems; reactions are grouped by the subsystem or pathway that their identifiers have in BiGG, VMH, KEGG or MetaCyc, so a group may be only a fragment of its pathway.

1. Ornithine carbamoyltransferase, EC 2.1.3.3
   Carbamoyl phosphate + L Ornithine <-> L-Citrulline + H+ + Phosphate  (cytosol)
   Genes: WP_005891806.1

2. O succinylhomoserine lyase  methanethiol, EC 4.2.99.9
   O-Succinyl-L-homoserine + Methanethiol -> H+ + L-Methionine + Succinate  (cytosol)

3. Tryptophanase  L cysteine, EC 4.4.1.1, 4.4.1.28, 4.4.1.8
   L-Cysteine + H2O -> H+ + Hydrogen sulfide + Ammonium + Pyruvate  (cytosol)
   Genes: WP_005906867.1